TCA cycle - E coli - Replica (PW012858)

Organism: Escherichia coli
Category: Metabolic

Summary
Enter a description for the TCA Cycle pathway here.

Proteins
Citrate synthase monomer (gltA, P0ABH7); Aconitate hydratase 1 (acnA, P25516); Isocitrate dehydrogenase [NADP] (icd, P08200); 2-oxoglutarate dehydrogenase E1 component (sucA, P0AFG3); Dihydrolipoyllysine-residue succinyltransferase component of 2-oxoglutarate dehydrogenase complex (sucB, P0AFG6); lipoamide dehydrogenase (lpd, P0A9P0); Succinyl-CoA ligase [ADP-forming] subunit alpha (sucD, P0AGE9); Succinyl-CoA ligase [ADP-forming] subunit beta (sucC, P0A836); Fumarate hydratase class I, aerobic (fumA, P0AC33); Fumarate hydratase class I, anaerobic (fumB, P14407); Fumarate hydratase class II (fumC, P05042); Malate dehydrogenase (mdh, P61889);   succinate:quinone oxidoreductase, FAD binding protein (sdhA, P0AC41); succinate dehydrogenase, FeS subunit (sdhB, P07014); succinate dehydrogenase (sdhC, P69054); succinate dehydrogenase fumarate reductase, membrane anchor subunit (sdhD, P0AC44); Aconitate hydratase 2 (acnB, P36683)

Compounds and other labels in the diagram
2Fe-2S; 3Fe-4S iron-sulfur cluster; 4Fe-4S; Acetyl-CoA; Adenosine diphosphate; Adenosine triphosphate; Aspartate; Carbon dioxide; cis-Aconitic acid; Citric acid; Coenzyme A; D-threo-Isocitric acid; FAD; ferroheme b; Fumaric acid; Hydrogen Ion; L-Malic acid; NAD; NADH; NADP; NADPH; Ornithine; Oxalacetic acid; Oxoglutaric acid; Phosphate; Succinic acid; Succinyl-CoA; Ubiquinol-1; Ubiquinone-1; Water

Reactions among these elements
1. Succinyl-CoA + Adenosine diphosphate + Phosphate => Adenosine triphosphate + Coenzyme A + Succinic acid; catalyst: succinyl-CoA synthetase (sucD, sucC)
2. Succinic acid + Ubiquinone-1 => Ubiquinol-1 + Fumaric acid; catalyst: succinate:quinone oxidoreductase (sdhA, sdhB, sdhC, sdhD)
3. Fumaric acid + Water => L-Malic acid; catalyst: fumarase hydratase (fumA, fumB, fumC)
4. L-Malic acid + NAD => Oxalacetic acid + NADH + Hydrogen Ion; catalyst: malate dehydrogenase (mdh), Malate dehydrogenase
5. Oxalacetic acid + Water + Acetyl-CoA => Citric acid + Coenzyme A + Hydrogen Ion; catalyst: citrate synthase (gltA)
6. Citric acid => Water + cis-Aconitic acid; catalyst: Citrate hydro-lyase (acnB), Citrate hydro-lyase (cis-aconitate-forming) (acnA), aconitate hydratase (acnB, ybhJ, acnA), Aconitate hydratase 1
7. cis-Aconitic acid + Water => D-threo-Isocitric acid; catalyst: Citrate hydro-lyase (cis-aconitate-forming) (acnA), Citrate hydro-lyase (acnB)
8. D-threo-Isocitric acid + NADP => Carbon dioxide + NADPH + Oxoglutaric acid; catalyst: citrate dehydrogenase (icd)
9. Oxoglutaric acid + NAD + Coenzyme A => NADH + Carbon dioxide + Succinyl-CoA; catalyst: 2-oxoglutarate dehydrogenase (sucA, sucB, lpd)
10. Oxalacetic acid => Citric acid

References
PMID 13152052